A KEGG organism pathway
Organism: Methanosarcina barkeri MS (Prokaryotes > Archaea > Methanobacteriota > Methanosarcina)
Projected from a reference pathway through KEGG orthologs, so not all of it need apply to this organism.

[Interactions and regulation (reference wiring, genes placed by orthology)]
MSBRM_1427 [phoB1] induces expression of MSBRM_1308 [ALP].
The complex of MSBRM_3510 [cheA] + MSBRM_3506 [mcp] + MSBRM_3505 [cheW] activates MSBRM_1169 [cheY]/MSBRM_3508 [cheY] and MSBRM_2248 [cheBR] by phosphorylation.
MSBRM_2248 [cheBR] inhibits MSBRM_3506 [mcp] by demethylation.
MSBRM_3511 [cheR]/MSBRM_2248 [cheBR] activates MSBRM_3506 [mcp] by methylation.

[Genes]
MSBRM_1427: response regulator receiver [K07658]
MSBRM_1308: Alkaline phosphatase [K01077; EC 3.1.3.1]
MSBRM_0664: Phosphate ABC transporter, periplasmic phosphate-binding protein PstS [K02040]
MSBRM_2099: lysyl-tRNA synthetase [K14205; EC 2.3.2.3]
MSBRM_2841: Triphosphoribosyl-dephospho-CoA synthetase [K05966; EC 2.4.2.52]
MSBRM_2026: NAD-dependent malic enzyme [K00027; EC 1.1.1.38]
MSBRM_0577: Nitrogen regulatory protein P-II [K04751]
MSBRM_2167: Nitrogen regulatory protein P-II [K04751]
MSBRM_2258: Glutamine synthetase type I [K01915; EC 6.3.1.2]
MSBRM_3231: Glutamine synthetase type I [K01915; EC 6.3.1.2]
MSBRM_3117: Beta-ketoacyl synthase/thiolase [K00626; EC 2.3.1.9]
MSBRM_3511: Chemotaxis protein methyltransferase CheR [K00575; EC 2.1.1.80]
MSBRM_2248: Chemotaxis protein methyltransferase CheR [K13924; EC 2.1.1.80, 3.1.1.61]
MSBRM_3506: Methyl-accepting chemotaxis protein [K03406]
MSBRM_3505: Positive regulator of CheA protein activity (CheW) [K03408]
MSBRM_3510: Signal transduction histidine kinase CheA [K03407; EC 2.7.13.3]
MSBRM_1169: Chemotaxis regulator - transmits chemoreceptor signals to flagelllar motor components CheY [K03413]
MSBRM_3508: Chemotaxis regulator - transmits chemoreceptor signals to flagelllar motor components CheY [K03413]
MSBRM_3507: Two-component response regulator [K11443]
MSBRM_2628: Cytochrome d ubiquinol oxidase subunit I [K00425; EC 7.1.1.7]
MSBRM_2627: Cytochrome d ubiquinol oxidase subunit II [K00426; EC 7.1.1.7]
MSBRM_0781: UDP-N-acetylglucosamine 2-epimerase [K01791; EC 5.1.3.14]
MSBRM_0801: UDP-N-acetylglucosamine 2-epimerase [K01791; EC 5.1.3.14]
MSBRM_3416: UDP-glucose dehydrogenase [K02472; EC 1.1.1.336]

The pathway described above: Two-component system - Methanosarcina barkeri MS
KEGG pathway mby02020
Class: Environmental Information Processing > Signal transduction
